Thiamine metabolism - Polycladomyces abyssicola
KEGG pathway pabs00730
Organism: Polycladomyces abyssicola (Prokaryotes > Bacteria > Bacilli > Polycladomyces)
The steps and any description are KEGG's general ones. This genome's genes are matched to them by orthology.
Class: Metabolism > Metabolism of cofactors and vitamins

## Thiamine salvage pathway, HMP/HET => TMP (module M00899, complete in this genome)
(1) 5-(2-Hydroxyethyl)-4-methylthiazole => 4-Methyl-5-(2-phosphooxyethyl)thiazole. ATP + 5-(2-Hydroxyethyl)-4-methylthiazole <=> ADP + 4-Methyl-5-(2-phosphooxyethyl)thiazole (R04448, EC 2.7.1.50). Catalysed by hydroxyethylthiazole kinase: thiM (JIR001_25020).
(2) New starting compound: 4-Amino-5-hydroxymethyl-2-methylpyrimidine => 4-Amino-2-methyl-5-(phosphooxymethyl)pyrimidine. ATP + 4-Amino-5-hydroxymethyl-2-methylpyrimidine <=> ADP + 4-Amino-2-methyl-5-(phosphooxymethyl)pyrimidine (R03471, EC 2.7.1.49). Catalysed by hydroxymethylpyrimidine/phosphomethylpyrimidine kinase: JIR001_09120.
(3) 4-Amino-2-methyl-5-(phosphooxymethyl)pyrimidine => 4-Amino-5-hydroxymethyl-2-methylpyrimidine diphosphate. ATP + 4-Amino-2-methyl-5-(phosphooxymethyl)pyrimidine <=> ADP + 4-Amino-5-hydroxymethyl-2-methylpyrimidine diphosphate (R04509, EC 2.7.4.7). Catalysed by hydroxymethylpyrimidine/phosphomethylpyrimidine kinase: JIR001_09120.
(4) 4-Amino-5-hydroxymethyl-2-methylpyrimidine diphosphate + 4-Methyl-5-(2-phosphooxyethyl)thiazole => Thiamin monophosphate. 4-Amino-5-hydroxymethyl-2-methylpyrimidine diphosphate + 4-Methyl-5-(2-phosphooxyethyl)thiazole <=> Diphosphate + Thiamin monophosphate (R03223, EC 2.5.1.3). Catalysed by thiamine-phosphate pyrophosphorylase: thiE_1 (JIR001_09110).

## Thiamine biosynthesis, prokaryotes, AIR (+ DXP/glycine) => TMP/TPP (module M00895, partly present)
(1) Sulfur-carrier protein => Adenylyl-[sulfur-carrier protein]. Reaction R07459. No gene is listed for this step.
(2) Adenylyl-[sulfur-carrier protein] => Thiocarboxy-[sulfur-carrier protein]. [Enzyme]-S-sulfanylcysteine + Adenylyl-[sulfur-carrier protein] + Reduced acceptor <=> AMP + Thiocarboxy-[sulfur-carrier protein] + [Enzyme]-cysteine + Acceptor (R07461, EC 2.8.1.4). Catalysed by tRNA uracil 4-sulfurtransferase: thiI (JIR001_21260).
(3) New starting compound: Glycine => Iminoglycine. Glycine + Oxygen <=> Iminoglycine + Hydrogen peroxide (R07463, EC 1.4.3.19). Catalysed by glycine oxidase: JIR001_21590.
(4) 1-Deoxy-D-xylulose 5-phosphate + Iminoglycine + Thiocarboxy-[sulfur-carrier protein] => 2-[(2R,5Z)-2-Carboxy-4-methylthiazol-5(2H)-ylidene]ethyl phosphate. 1-Deoxy-D-xylulose 5-phosphate + Iminoglycine + Thiocarboxy-[sulfur-carrier protein] <=> 2-[(2R,5Z)-2-Carboxy-4-methylthiazol-5(2H)-ylidene]ethyl phosphate + Sulfur-carrier protein + 2 H2O (R10247, EC 2.8.1.10). Catalysed by thiazole synthase: thiG (JIR001_21570).
(5) 2-[(2R,5Z)-2-Carboxy-4-methylthiazol-5(2H)-ylidene]ethyl phosphate <=> 2-(2-Carboxy-4-methylthiazol-5-yl)ethyl phosphate (R09977, EC 5.3.99.10). Catalysed by thiazole tautomerase (transcriptional regulator TenI): thiE_2 (JIR001_21600).
(6) New starting compound: Aminoimidazole ribotide => 4-Amino-2-methyl-5-(phosphooxymethyl)pyrimidine. Aminoimidazole ribotide + S-Adenosyl-L-methionine <=> 4-Amino-2-methyl-5-(phosphooxymethyl)pyrimidine + 5'-Deoxyadenosine + L-Methionine + Formate + CO (R03472, EC 4.1.99.17). Catalysed by phosphomethylpyrimidine synthase: thiC (JIR001_04960).
(7) 4-Amino-2-methyl-5-(phosphooxymethyl)pyrimidine => 4-Amino-5-hydroxymethyl-2-methylpyrimidine diphosphate. Reaction R04509 (JIR001_09120), as in step 3 of module M00899.
(8) 4-Amino-5-hydroxymethyl-2-methylpyrimidine diphosphate + 2-(2-Carboxy-4-methylthiazol-5-yl)ethyl phosphate => Thiamin monophosphate. 4-Amino-5-hydroxymethyl-2-methylpyrimidine diphosphate + 2-(2-Carboxy-4-methylthiazol-5-yl)ethyl phosphate <=> Thiamin monophosphate + Diphosphate + CO2 (R10712, EC 2.5.1.3). Catalysed by thiamine-phosphate pyrophosphorylase: thiE_1.
(9) Thiamin monophosphate => Thiamin diphosphate. ATP + Thiamin monophosphate <=> ADP + Thiamin diphosphate (R00617, EC 2.7.4.16). Catalysed by thiamine-monophosphate kinase: thiL (JIR001_02880).

## Further reactions
* Thiamin monophosphate => Thiamine. Thiamin monophosphate + H2O <=> Thiamine + Orthophosphate (R02135, EC 3.1.3.100). Catalysed by ribosome biogenesis GTPase / thiamine phosphate phosphatase: rsgA (JIR001_19660).
* Thiamine => Thiamin diphosphate. ATP + Thiamine <=> AMP + Thiamin diphosphate (R00619, EC 2.7.6.2). Catalysed by thiamine pyrophosphokinase: JIR001_19630.
* Thiamin diphosphate => Thiamin monophosphate. Thiamin diphosphate + H2O <=> Thiamin monophosphate + Orthophosphate (R00615, EC 3.6.1.-). Catalysed by ribosome biogenesis GTPase / thiamine phosphate phosphatase: rsgA.
* Thiamin diphosphate => Thiamin triphosphate. Thiamin diphosphate + ADP <=> Thiamin triphosphate + AMP (R11319, EC 2.7.4.3). Catalysed by adenylate kinase: adk (JIR001_01960).
* D-Glyceraldehyde 3-phosphate + Pyruvate => 1-Deoxy-D-xylulose 5-phosphate. Pyruvate + D-Glyceraldehyde 3-phosphate <=> 1-Deoxy-D-xylulose 5-phosphate + CO2 (R05636, EC 2.2.1.7). Catalysed by 1-deoxy-D-xylulose-5-phosphate synthase: dxs (JIR001_13830).
* [Enzyme]-cysteine + L-Cysteine => [Enzyme]-S-sulfanylcysteine. [Enzyme]-cysteine + L-Cysteine <=> [Enzyme]-S-sulfanylcysteine + L-Alanine (R07460, EC 2.8.1.7). Catalysed by cysteine desulfurase: JIR001_21270, JIR001_22860, JIR001_26330.

## Modules complete in this genome
* Thiamine salvage pathway, HMP/HET => TMP (M00899)
